L-kynurenine degradation in Streptomyces xanthii

Class: Amino-acid degradation. Proteins placed by automatic annotation (unreviewed entries).

Sub-pathway: L-alanine and anthranilate from L-kynurenine
Step 1 of 1: kynureninase (EC 3.7.1.3). Genes: kynU (IAG42_18820, A0A7H1B9P0)
  L-kynurenine + H2O = anthranilate + L-alanine + H(+) [RHEA:16813]
  3-hydroxy-L-kynurenine + H2O = 3-hydroxyanthranilate + L-alanine + H(+) [RHEA:25143]
